A KEGG organism pathway
Organism: Enterobacter hormaechei subsp. hormaechei (Prokaryotes > Bacteria > Enterobacteria > Enterobacter)
Genes are placed on KEGG's reference pathway by orthology. The organism may not use every step.

## Reaction sequence 1
Step 1: L-Valine <=> 3-Methyl-2-oxobutanoic acid. L-Valine + 2-Oxoglutarate <=> 3-Methyl-2-oxobutanoic acid + L-Glutamate (R01214, EC 2.6.1.42). Catalysed by branched-chain amino acid aminotransferase: LI64_21135.
Step 2: 3-Methyl-2-oxobutanoic acid => 2-Dehydropantoate. 5,10-Methylenetetrahydrofolate + 3-Methyl-2-oxobutanoic acid + H2O <=> Tetrahydrofolate + 2-Dehydropantoate (R01226, EC 2.1.2.11). Catalysed by 3-methyl-2-oxobutanoate hydroxymethyltransferase: panB (LI64_04115).
Step 3: 2-Dehydropantoate <=> (R)-Pantoate. (R)-Pantoate + NADP+ <=> 2-Dehydropantoate + NADPH + H+ (R02472, EC 1.1.1.169). Catalysed by 2-dehydropantoate 2-reductase: LI64_06005, LI64_04995.
Step 4: New starting compound: L-Aspartate => beta-Alanine. L-Aspartate <=> beta-Alanine + CO2 (R00489, EC 4.1.1.11). Catalysed by aspartate 1-decarboxylase: LI64_04105.
Step 5: (R)-Pantoate + beta-Alanine => Pantothenate. ATP + (R)-Pantoate + beta-Alanine <=> AMP + Diphosphate + Pantothenate (R02473, EC 6.3.2.1). Catalysed by pantoate--beta-alanine ligase: panC (LI64_04110).

## Reaction sequence 2
Step 1: Pantothenate => D-4'-Phosphopantothenate. ATP + Pantothenate <=> ADP + D-4'-Phosphopantothenate (R03018, EC 2.7.1.33). Catalysed by type I pantothenate kinase: LI64_01340.
Step 2: D-4'-Phosphopantothenate => (R)-4'-Phosphopantothenoyl-L-cysteine. CTP + D-4'-Phosphopantothenate + L-Cysteine <=> CMP + Diphosphate + (R)-4'-Phosphopantothenoyl-L-cysteine (R04231, EC 6.3.2.5). Catalysed by phosphopantothenoylcysteine decarboxylase / phosphopantothenate---cysteine ligase: LI64_00715.
Step 3: (R)-4'-Phosphopantothenoyl-L-cysteine => Pantetheine 4'-phosphate. (R)-4'-Phosphopantothenoyl-L-cysteine <=> Pantetheine 4'-phosphate + CO2 (R03269, EC 4.1.1.36). Catalysed by phosphopantothenoylcysteine decarboxylase / phosphopantothenate---cysteine ligase: LI64_00715.
Step 4: Pantetheine 4'-phosphate <=> Dephospho-CoA. ATP + Pantetheine 4'-phosphate <=> Diphosphate + Dephospho-CoA (R03035, EC 2.7.7.3). Catalysed by pantetheine-phosphate adenylyltransferase: coaD (LI64_00740).
Step 5: Dephospho-CoA => CoA. ATP + Dephospho-CoA <=> ADP + CoA (R00130, EC 2.7.1.24). Catalysed by dephospho-CoA kinase: coaE (LI64_03805).

## Further reactions
3-Aminopropanal => beta-Alanine. 3-Aminopropanal + NAD+ + H2O <=> beta-Alanine + NADH + H+ (R00904, EC 1.2.1.3). Catalysed by aldehyde dehydrogenase (NAD+): LI64_02915.
Pantetheine 4'-phosphate <=> Dephospho-CoA. Dephospho-CoA + H2O <=> Pantetheine 4'-phosphate + AMP (R03036, EC 3.6.1.9). Catalysed by nucleoside triphosphate diphosphatase: mazG (LI64_16855).
CoA + Apo-[acyl-carrier protein] => Acyl-carrier protein + Adenosine 3',5'-bisphosphate. CoA + Apo-[acyl-carrier protein] <=> Adenosine 3',5'-bisphosphate + Acyl-carrier protein (R01625, EC 2.7.8.7, 2.7.8.-). Catalysed by holo-[acyl-carrier protein] synthase: acpS (LI64_15880); 4'-phosphopantetheinyl transferase: LI64_20485.
Acyl-carrier protein => Pantetheine 4'-phosphate + Apo-[acyl-carrier protein]. Acyl-carrier protein + H2O <=> Pantetheine 4'-phosphate + Apo-[acyl-carrier protein] (R01623, EC 3.1.4.14). Catalysed by acyl carrier protein phosphodiesterase: LI64_04890.
Pyruvate => (S)-2-Acetolactate. (S)-2-Acetolactate + CO2 <=> 2 Pyruvate (R00226, EC 2.2.1.6). Catalysed by acetolactate synthase I/II/III large subunit: LI64_06065, LI64_03685, LI64_21145, LI64_00200, LI64_17525; acetolactate synthase I/III small subunit: ilvH (LI64_03690), LI64_00205; acetolactate synthase II small subunit: ilvM (LI64_21140).
(S)-2-Acetolactate => (R)-2,3-Dihydroxy-3-methylbutanoate. (R)-2,3-Dihydroxy-3-methylbutanoate + NADP+ <=> (S)-2-Acetolactate + NADPH + H+ (R04439, EC 1.1.1.86). Catalysed by ketol-acid reductoisomerase: LI64_21115.
(R)-2,3-Dihydroxy-3-methylbutanoate => 3-Methyl-2-oxobutanoic acid. (R)-2,3-Dihydroxy-3-methylbutanoate <=> 3-Methyl-2-oxobutanoic acid + H2O (R04441, EC 4.2.1.9). Catalysed by dihydroxy-acid dehydratase: LI64_21130.
Pantetheine => Pantetheine 4'-phosphate. ATP + Pantetheine <=> ADP + Pantetheine 4'-phosphate (R02971, EC 2.7.1.33). Catalysed by type I pantothenate kinase: LI64_01340.
N-((R)-Pantothenoyl)-L-cysteine => (R)-4'-Phosphopantothenoyl-L-cysteine. ATP + N-((R)-Pantothenoyl)-L-cysteine <=> ADP + (R)-4'-Phosphopantothenoyl-L-cysteine (R04391, EC 2.7.1.33). Catalysed by type I pantothenate kinase: LI64_01340.

## Compounds on the reference map, across all species
CoA; Pyruvate; L-Aspartate; Adenosine 3',5'-bisphosphate; L-Cysteine; beta-Alanine; Uracil; 3-Methyl-2-oxobutanoic acid; L-Valine; Acyl-carrier protein; 5,6-Dihydrouracil; (R)-Pantoate; Spermine; Pantetheine; Pantothenate; Dephospho-CoA; 2-Dehydropantoate; (R)-4-Dehydropantoate; (R)-3,3-Dimethylmalate; Pantetheine 4'-phosphate; 3-Ureidopropionate; D-4'-Phosphopantothenate; Apo-[acyl-carrier protein]; N-((R)-Pantothenoyl)-L-cysteine; (R)-2,3-Dihydroxy-3-methylbutanoate; (R)-4'-Phosphopantothenoyl-L-cysteine; 3-Aminopropanal; Pantothenol; (S)-2-Acetolactate; (R)-4-Phosphopantoate

This pathway is Pantothenate and CoA biosynthesis - Enterobacter hormaechei subsp. hormaechei.
KEGG pathway eclz00770
Class: Metabolism > Metabolism of cofactors and vitamins

## Modules complete in this genome
Valine/isoleucine biosynthesis, pyruvate => valine / 2-oxobutanoate => isoleucine (M00019)
Pantothenate biosynthesis, valine/L-aspartate => pantothenate (M00119)
Coenzyme A biosynthesis, pantothenate => CoA (M00120)

## Related pathways
Glycolysis / Gluconeogenesis; Pyrimidine metabolism; Alanine, aspartate and glutamate metabolism; Cysteine and methionine metabolism; Arginine and proline metabolism; beta-Alanine metabolism; Propanoate metabolism
